N-acetylmuramate degradation in Petrotoga mexicana DSM 14811

Class: Amino-sugar metabolism. Proteins placed by automatic annotation (unreviewed entries).

Member: N-acetylmuramic acid 6-phosphate etherase (EC 4.2.1.126). Genes: murQ (X927_03295, A0A2K1PC29)
  N-acetyl-D-muramate 6-phosphate + H2O = N-acetyl-D-glucosamine 6-phosphate + (R)-lactate [RHEA:26410]
